Tetracycline biosynthesis in Medicago truncatula
Subsystem of Path2Models BMID000000140520, a genome-scale metabolic model of Medicago truncatula. It holds 1 reaction and 6 genes.
The model assigns no subsystems; reactions are grouped by the KEGG pathway of their KEGG reaction, so a group may be only a fragment of its pathway. Arrows are two-way because the pipeline did not curate directions.

reaction | equation | compartment | EC | gene rule | PMID
MNXR358_i: Acetyl-CoA:carbon-dioxide ligase (ADP-forming) | H(+) + malonyl-CoA(5-) + ADP + phosphate <=> acetyl-CoA(4-) + ATP + bicarbonate | intracellular | 6.4.1.2 | MTR_146s0011 or MTR_4g050870 or MTR_6g015020 or MTR_7g013100 or MTR_7g080290 or MTR_8g101330 | -